Malonyl-CoA biosynthesis in Actinomadura rudentiformis

Class: Lipid metabolism. Proteins placed by automatic annotation (unreviewed entries).

Sub-pathway: malonyl-CoA from acetyl-CoA
Step 1 of 1: acetyl-CoA carboxytransferase (EC 2.1.3.15). Genes: accA (F8566_31735, A0A6H9YWU4)
  N(6)-carboxybiotinyl-L-lysyl-[protein] + acetyl-CoA = N(6)-biotinyl-L-lysyl-[protein] + malonyl-CoA [RHEA:54728]
